A KEGG organism pathway
Organism: Rhodococcus koreensis (Prokaryotes > Bacteria > Actinomycetota > Rhodococcus)
Genes are placed on KEGG's reference pathway by orthology. The organism may not use every step.

## Reaction sequence 1
1) Propanoyl-CoA => (S)-Methylmalonyl-CoA. ATP + Propanoyl-CoA + HCO3- <=> ADP + Orthophosphate + (S)-Methylmalonyl-CoA (R01859, EC 6.4.1.3). Catalysed by acetyl-CoA/propionyl-CoA/long-chain acyl-CoA carboxylase, biotin carboxylase, biotin carboxyl carrier protein: JWS14_00340, JWS14_20155, JWS14_34185; acetyl-CoA/propionyl-CoA carboxylase carboxyl transferase subunit: JWS14_06235; propionyl-CoA/long-chain acyl-CoA carboxylase carboxyl transferase subunit: JWS14_20165, JWS14_34235; acyl-CoA carboxylase epsilon subunit: JWS14_34230.
2) (S)-Methylmalonyl-CoA <=> (R)-Methylmalonyl-CoA. (R)-Methylmalonyl-CoA <=> (S)-Methylmalonyl-CoA (R02765, EC 5.1.99.1). Catalysed by methylmalonyl-CoA/ethylmalonyl-CoA epimerase: mce (JWS14_07500).
3) (R)-Methylmalonyl-CoA <=> Succinyl-CoA (R00833, EC 5.4.99.2). Catalysed by methylmalonyl-CoA mutase: JWS14_37855, scpA (JWS14_37860).

## Further reactions
  Propanoyl-CoA <=> Propenoyl-CoA. Electron-transferring flavoprotein + Propanoyl-CoA <=> Reduced electron-transferring flavoprotein + Propenoyl-CoA (R04432, EC 1.3.8.1). Catalysed by butyryl-CoA dehydrogenase: JWS14_17150, JWS14_24625, JWS14_46505, JWS14_47425.
  Propanoyl-CoA <=> Propenoyl-CoA. Propanoyl-CoA + Oxygen <=> Propenoyl-CoA + Hydrogen peroxide (R12356, EC 1.3.3.6). Catalysed by acyl-CoA oxidase: JWS14_10450.
  Propenoyl-CoA <=> 3-Hydroxypropionyl-CoA. 3-Hydroxypropionyl-CoA <=> Propenoyl-CoA + H2O (R03045, EC 4.2.1.17). Catalysed by enoyl-CoA hydratase: JWS14_07885, JWS14_22360, JWS14_24710, JWS14_24995, JWS14_35010, JWS14_38870; 3-hydroxyacyl-CoA dehydrogenase / enoyl-CoA hydratase / 3-hydroxybutyryl-CoA epimerase: JWS14_22910, JWS14_43825.
  3-Oxopropanoate => Acetyl-CoA. 3-Oxopropanoate + CoA + NAD+ <=> Acetyl-CoA + CO2 + NADH + H+ (R00705, EC 1.2.1.18, 1.2.1.27). Catalysed by malonate-semialdehyde dehydrogenase (acetylating) / methylmalonate-semialdehyde dehydrogenase: JWS14_06980, JWS14_07905, JWS14_13680, JWS14_24145, JWS14_24530, JWS14_38925, JWS14_38965, JWS14_45070, JWS14_47240.
  3-Oxopropanoate => Acetyl-CoA. 3-Oxopropanoate + CoA + NADP+ <=> Acetyl-CoA + CO2 + NADPH + H+ (R00706, EC 1.2.1.18). Catalysed by malonate-semialdehyde dehydrogenase (acetylating) / methylmalonate-semialdehyde dehydrogenase: JWS14_06980, JWS14_07905, JWS14_13680, JWS14_24145, JWS14_24530, JWS14_38925, JWS14_38965, JWS14_45070, JWS14_47240.
  (Z)-But-2-ene-1,2,3-tricarboxylate <=> (2S,3R)-3-Hydroxybutane-1,2,3-tricarboxylate. (2S,3R)-3-Hydroxybutane-1,2,3-tricarboxylate <=> (Z)-But-2-ene-1,2,3-tricarboxylate + H2O (R04425, EC 4.2.1.99). Catalysed by aconitate hydratase A / 2-methylisocitrate dehydratase: JWS14_12510, acnA (JWS14_37750), acnA (JWS14_40815), acnA (JWS14_41430).
  (2S,3R)-3-Hydroxybutane-1,2,3-tricarboxylate <=> Succinate. (2S,3R)-3-Hydroxybutane-1,2,3-tricarboxylate <=> Pyruvate + Succinate (R00409, EC 4.1.3.30). Catalysed by isocitrate/methylisocitrate lyase: aceA (JWS14_11090).
  Propanoyl-CoA <=> Propionyladenylate. Propionyladenylate + CoA <=> AMP + Propanoyl-CoA (R00926, EC 6.2.1.1, 6.2.1.17). Catalysed by acetyl-CoA synthetase: JWS14_08285, JWS14_14520, JWS14_16195, acs (JWS14_23460), JWS14_25760, acs (JWS14_29385), JWS14_35710; propionyl-CoA synthetase: JWS14_27595, JWS14_38130, JWS14_48870.
  Propionyladenylate <=> Propanoate. ATP + Propanoate <=> Diphosphate + Propionyladenylate (R01354, EC 6.2.1.1, 6.2.1.17). Catalysed by acetyl-CoA synthetase: JWS14_08285, JWS14_14520, JWS14_16195, acs, JWS14_25760, JWS14_35710; propionyl-CoA synthetase: JWS14_27595, JWS14_38130, JWS14_48870.
  Propanoate <=> Propanoyl-CoA. ATP + Propanoate + CoA <=> ADP + Orthophosphate + Propanoyl-CoA (R00920, EC 6.2.1.13). Catalysed by acetate---CoA ligase (ADP-forming): JWS14_02550, JWS14_43760.
  Propanoyl phosphate <=> Propanoyl-CoA. Propanoyl-CoA + Orthophosphate <=> Propanoyl phosphate + CoA (R00921, EC 2.3.1.8). Catalysed by phosphate acetyltransferase: pta (JWS14_11475).
  Thiamin diphosphate + 2-Oxobutanoate => 2-(alpha-Hydroxypropyl)thiamine diphosphate. 2-Oxobutanoate + Thiamin diphosphate <=> 2-(alpha-Hydroxypropyl)thiamine diphosphate + CO2 (R10996, EC 1.2.4.4). Catalysed by 2-oxoisovalerate dehydrogenase E1 component subunit alpha: pdhA (JWS14_08095), pdhA (JWS14_16920), pdhA (JWS14_17595), pdhA (JWS14_42305); 2-oxoisovalerate dehydrogenase E1 component subunit beta: JWS14_08100, JWS14_16915, JWS14_17590, JWS14_42310; 2-oxoisovalerate dehydrogenase E1 component: JWS14_16625.
  2-(alpha-Hydroxypropyl)thiamine diphosphate + Enzyme N6-(lipoyl)lysine <=> Enzyme N6-(S-propyldihydrolipoyl)lysine + Thiamin diphosphate (R10997, EC 1.2.4.4). Catalysed by 2-oxoisovalerate dehydrogenase E1 component subunit alpha: pdhA; 2-oxoisovalerate dehydrogenase E1 component subunit beta: JWS14_08100, JWS14_16915, JWS14_17590, JWS14_42310; 2-oxoisovalerate dehydrogenase E1 component: JWS14_16625.
  Enzyme N6-(S-propyldihydrolipoyl)lysine => Enzyme N6-(dihydrolipoyl)lysine + Propanoyl-CoA. Propanoyl-CoA + Enzyme N6-(dihydrolipoyl)lysine <=> CoA + Enzyme N6-(S-propyldihydrolipoyl)lysine (R10998, EC 2.3.1.168). Catalysed by 2-oxoisovalerate dehydrogenase E2 component (dihydrolipoyl transacylase): JWS14_08105, JWS14_16910, JWS14_17585, JWS14_42315.
  Enzyme N6-(dihydrolipoyl)lysine => Enzyme N6-(lipoyl)lysine. Enzyme N6-(dihydrolipoyl)lysine + NAD+ <=> Enzyme N6-(lipoyl)lysine + NADH + H+ (R07618, EC 1.8.1.4). Catalysed by dihydrolipoyl dehydrogenase: lpdA (JWS14_03745), lpdA (JWS14_11195), lpdA (JWS14_15230), lpdA (JWS14_16905), lpdA (JWS14_17580), lpdA (JWS14_28915), lpdA (JWS14_42325).
  Propanoate <=> Propanoyl-CoA. Acetyl-CoA + Propanoate <=> Acetate + Propanoyl-CoA (R00928, EC 2.8.3.1). Catalysed by propionate CoA-transferase: JWS14_12595.
  Propanoate <=> Propanoyl phosphate. ATP + Propanoate <=> ADP + Propanoyl phosphate (R01353, EC 2.7.2.1). Catalysed by acetate kinase: JWS14_11470.
  Propenoyl-CoA => Propanoyl-CoA. Propanoyl-CoA + NADP+ <=> Propenoyl-CoA + NADPH + H+ (R00919, EC 1.3.1.-). Catalysed by acrylyl-CoA reductase (NADPH): JWS14_13965.
  beta-Alanine <=> 3-Oxopropanoate. beta-Alanine + 2-Oxoglutarate <=> 3-Oxopropanoate + L-Glutamate (R00908, EC 2.6.1.19). Catalysed by 4-aminobutyrate aminotransferase: JWS14_24510; 4-aminobutyrate aminotransferase / (S)-3-amino-2-methylpropionate transaminase / 5-aminovalerate transaminase: gabT (JWS14_30670).
  Acetyl-CoA => Malonyl-CoA. ATP + Acetyl-CoA + HCO3- <=> ADP + Orthophosphate + Malonyl-CoA (R00742, EC 6.4.1.2). Catalysed by acetyl-CoA carboxylase, biotin carboxylase subunit: JWS14_13855, JWS14_17300; acetyl-CoA carboxylase biotin carboxyl carrier protein: JWS14_13850, JWS14_17305, JWS14_34480; acetyl-CoA/propionyl-CoA/long-chain acyl-CoA carboxylase, biotin carboxylase, biotin carboxyl carrier protein: JWS14_00340, JWS14_20155, JWS14_34185; acetyl-CoA/propionyl-CoA carboxylase carboxyl transferase subunit: JWS14_06235.
  (S)-Methylmalonate semialdehyde => Propanoyl-CoA. (S)-Methylmalonate semialdehyde + CoA + NAD+ <=> Propanoyl-CoA + CO2 + NADH + H+ (R00935, EC 1.2.1.27). Catalysed by malonate-semialdehyde dehydrogenase (acetylating) / methylmalonate-semialdehyde dehydrogenase: JWS14_06980, JWS14_07905, JWS14_13680, JWS14_24145, JWS14_24530, JWS14_38925, JWS14_38965, JWS14_45070, JWS14_47240.
  Succinate <=> Succinyl-CoA. ATP + Succinate + CoA <=> ADP + Orthophosphate + Succinyl-CoA (R00405, EC 6.2.1.5). Catalysed by succinyl-CoA synthetase alpha subunit: sucD (JWS14_30565); succinyl-CoA synthetase beta subunit: sucC (JWS14_30560).
  (S)-Lactate <=> Lactoyl-CoA. Lactoyl-CoA + Propanoate <=> (S)-Lactate + Propanoyl-CoA (R01449, EC 2.8.3.1). Catalysed by propionate CoA-transferase: JWS14_12595.

## Compounds on the reference map, across all species
Acetyl-CoA; Oxaloacetate; Succinate; Thiamin diphosphate; Malonyl-CoA; Succinyl-CoA; beta-Alanine; Propanoyl-CoA; 2-Oxobutanoate; Glycerone phosphate; Propanoate; (S)-Lactate; 3-Oxopropanoate; (S)-Lactaldehyde; Propanal; Acrylic acid; Methylglyoxal; Propane-1,2-diol; (S)-Methylmalonyl-CoA; Propynoate; Lactoyl-CoA; Propenoyl-CoA; 3-Hydroxypropanoate; (R)-Methylmalonyl-CoA; Methylmalonate; 2-Methylcitrate; beta-Alanyl-CoA; Propanoyl phosphate; (Z)-But-2-ene-1,2,3-tricarboxylate; (2S,3R)-3-Hydroxybutane-1,2,3-tricarboxylate; Hydroxyacetone; 3-Hydroxypropionyl-CoA; Propane-1-ol; Propionyladenylate; 2-Hydroxybutanoic acid; 3-Oxopropionyl-CoA; (S)-Methylmalonate semialdehyde; Enzyme N6-(lipoyl)lysine; Enzyme N6-(dihydrolipoyl)lysine; 2-(alpha-Hydroxypropyl)thiamine diphosphate; Enzyme N6-(S-propyldihydrolipoyl)lysine; 2-Methyl-trans-aconitate

Name of this pathway: Propanoate metabolism - Rhodococcus koreensis
KEGG pathway rko00640
Class: Metabolism > Carbohydrate metabolism

## Modules complete in this genome
  Propanoyl-CoA metabolism, propanoyl-CoA => succinyl-CoA (M00741)

## Related pathways
  Glycolysis / Gluconeogenesis; Citrate cycle (TCA cycle); Glycine, serine and threonine metabolism; Cysteine and methionine metabolism; Valine, leucine and isoleucine degradation; beta-Alanine metabolism; Pyruvate metabolism; C5-Branched dibasic acid metabolism; Pantothenate and CoA biosynthesis
